AGORA2 Enterococcus sp C1: Plant polysaccharide degradation
Organism: Enterococcus sp C1
5 reactions and 7 genes.

reaction | equation | compartment | EC | gene rule | PMID
arabinotriose arabinosidase | Arabinotriose + 2 Water → 3 L-arabinose | extracellular space | 3.2.1.55 | YS9_RS00095 or YS9_RS00215 | -
a-galactosidase (stachyose) | Water + Stachyose ⇌ D-Galactose + Raffinose | cytosol | 3.2.1.22 | YS9_RS06860 or YS9_RS07365 or YS9_RS06540 | -
Raffinose galactohydrolase | Water + Raffinose → D-Galactose + Sucrose | cytosol | 3.2.1.22 | YS9_RS06540 or YS9_RS07365 or YS9_RS06860 | -
raffinose hydrolyzing enzyme | Water + Raffinose → D-Fructose + Melibiose | cytosol | 3.2.1.26 | YS9_RS15615 or YS9_RS07510 | -
a-galactosidase (melibiose) | Water + Melibiose → D-Galactose + D-glucose | cytosol | 3.2.1.22 | YS9_RS06860 or YS9_RS07365 or YS9_RS06540 | -

Genes: YS9_RS00095, YS9_RS00215, YS9_RS06860, YS9_RS07365, YS9_RS06540, YS9_RS15615, YS9_RS07510